# Cadherin signaling - Acanthamoeba castellanii
KEGG pathway acan04519
Organism: Acanthamoeba castellanii (Eukaryotes > Protists > Amoebozoa > Acanthamoeba)
The steps and any description are KEGG's general ones. This genome's genes are matched to them by orthology.

## Interactions and regulation (reference wiring, genes placed by orthology)
Key: -> activation, -| inhibition, => induced expression, =| repressed expression, --- binding, -+- dissociation, ..> indirect effect, -/- lost interaction, ... state change.
the complex of ACA1_036220 [C3ORF10] + ACA1_203630 [NCKAP1] + ACA1_277350 [CYFIP] -> ACA1_368170 [ARPC5] group (ACA1_368170 [ARPC5], ACA1_149260 [ARPC3], ACA1_373890 [ARPC1A_B], ACA1_396540 [ACTR3], ACA1_074650 [ACTR2], ACA1_174340 [ACTR2], ACA1_066000 [ARPC2], ACA1_072100 [ARPC2])
ACA1_368170 [ARPC5] group -> ACA1_036280 [ACTB_G1] group (ACA1_036280 [ACTB_G1], ACA1_038460 [ACTB_G1], ACA1_066760 [ACTB_G1], ACA1_067860 [ACTB_G1], ACA1_219820 [ACTB_G1], ACA1_328900 [ACTB_G1], ACA1_336370 [ACTB_G1], ACA1_361250 [ACTB_G1])
ACA1_214850 [LIMA1]/ACA1_234120 [LIMA1] --- ACA1_036280 [ACTB_G1] group
the complex of ACA1_036220 [C3ORF10] + ACA1_203630 [NCKAP1] + ACA1_277350 [CYFIP] -> ACA1_368170 [ARPC5] group
ACA1_287920 [SHOC2] -> ACA1_157500 [KRAS]/ACA1_277750 [KRAS]

## Genes
ACA1_057550: Ras subfamily protein [K04392]
ACA1_066830: Rasrelated protein Rac1, putative [K04392]
ACA1_091390: Ras family GTPase [K04392]
ACA1_100010: cell division control protein 42, putative [K04392]
ACA1_119270: Raclike protein [K04392]
ACA1_165210: Ras subfamily protein [K04392]
ACA1_171980: Ras subfamily protein [K04392]
ACA1_180770: Rasrelated C3 botulinum toxin substrate 1 precursor, putative [K04392]
ACA1_204010: RAC GTPase [K04392]
ACA1_282330: Rac1 protein [K04392]
ACA1_369300: Rasrelated C3 botulinum toxin substrate 2, putative [K04392]
ACA1_370290: small GTPase RAC, putative [K04392]
ACA1_382130: raslike protein [K04392]
ACA1_383370: GTPase cRac1B, putative [K04392]
ACA1_384370: cell division control protein 42, putative [K04392]
ACA1_007770: GTPase cRac1B, putative [K07861]
ACA1_064820: rho family, small GTP binding protein Rac3, putative [K07861]
ACA1_070050: ras-related C3 botulinum toxin substrate 3 (rho family, small GTP binding protein Rac3), putative [K07861]
ACA1_276470: Frizzled/Smoothened family membrane region protein [K02329]
ACA1_175700: Frizzled/Smoothened family membrane region protein [K02354]
ACA1_019990: hypothetical protein [K02375]
ACA1_162510: Frizzled/Smoothened family membrane region protein [K02375]
ACA1_388680: Frizzled/Smoothened family membrane region protein [K02375]
ACA1_054080: hypothetical protein [K02376]
ACA1_034520: Gprotein-coupled receptor, putative [K02842]
ACA1_142270: mob as tumor suppressorlike protein [K06685]
ACA1_173860: Mob4B protein isoform 3, putative [K06685]
ACA1_240320: mob1/phocein family protein [K06685]
ACA1_379180: hypothetical protein [K06685]
ACA1_038090: serine/threonine kinase [K04412]
ACA1_072940: serine/threonine kinase [K04412]
ACA1_366920: Serine/threonineprotein kinase 3, putative [K04412]
ACA1_036280: actin-1, putative [K05692]
ACA1_038460: Actin1 [K05692]
ACA1_066760: Actin1 [K05692]
ACA1_067860: actin-1, putative [K05692]
ACA1_219820: actin-1, putative [K05692]
ACA1_328900: actin-1, putative [K05692]
ACA1_336370: actin-1, putative [K05692]
ACA1_361250: actin-1, putative [K05692]
ACA1_214850: LIM domain containing protein [K23026]
ACA1_234120: LIM domain containing protein [K23026]
ACA1_157500: Ras subfamily protein [K07827]
ACA1_277750: Raslike protein 1, putative [K07827]
ACA1_287920: Leucinerich repeat protein lrrA, putative [K19613]
ACA1_073260: hypothetical protein [K06630]
ACA1_121510: tyrosine 3-monooxygenase/tryptophan 5-monooxygenase activation protein, putative [K06630]
ACA1_130960: hypothetical protein [K06630]
ACA1_198710: hypothetical protein [K06630]
ACA1_258330: hypothetical protein [K06630]
ACA1_297750: hypothetical protein [K06630]
ACA1_203630: hypothetical protein [K05750]
ACA1_277350: p53 inducible protein [K05749]
ACA1_036220: hypothetical protein [K05752]
ACA1_074650: actinrelated protein 2, putative [K17260]
ACA1_174340: actinrelated protein 2 isoform 4, putative [K17260]
ACA1_396540: Actinrelated protein 3, putative [K18584]
ACA1_373890: actin related protein 2/3 complex, 41 kDa subunit [K05757]
ACA1_066000: ARP2/3 complex 34 kDa subunit, putative [K05758]
ACA1_072100: ARP2/3 complex 34 kDa subunit [K05758]
ACA1_149260: actinrelated protein ARPC3, putative [K05756]
ACA1_368170: actin related protein 2/3 complex, subunit 5like, putative [K05754]
ACA1_333260: presenilin subfamily protein [K04505; EC 3.4.23.-]
ACA1_265850: nicastrin protein [K06171]
ACA1_306690: Gammasecretase subunit APH-1B, putative [K06172]
ACA1_173990: protein phosphatase 1, catalytic subunit, alpha, putative [K06269; EC 3.1.3.16]
ACA1_046160: myosin-1, putative [K10359]
ACA1_066150: myosin head (motor domain) domain containing protein [K10359]
ACA1_108600: myosin head (motor domain) domain containing protein [K10359]
ACA1_175100: myosin head (motor domain) domain containing protein [K10359]
ACA1_264090: class VII unconventional myosin, putative [K10359]
ACA1_265440: myosin VIIa, putative [K10359]
ACA1_173680: myosin IC heavy chain, putative [K10356]
ACA1_362570: myosin IF, putative [K10356]
ACA1_279750: WH1 domain containing protein [K05746]
ACA1_368720: formin domain containing protein [K04512]
